MapMan bin: Cell cycle organisation > germline development > male germ cell division > regulatory factor (DUO3)
Species: Avicennia marina
Database: MapMan bin assignment (PLAZA 5.0)
Identifier: 13.7.1.3
Parent bin: Cell cycle organisation > germline development > male germ cell division

Genes assigned to this bin (1):
- MSTRG.23208
